Organism: Citrus clementina
Source: MapMan bin assignment (PLAZA 5.0)

Genes assigned to this bin (1):
- LOC18047327 (eukaryotic translation initiation factor NCBP)

MapMan bin: Protein biosynthesis > translation initiation > mRNA loading > RNA-cap-binding factor (4EHP)
Identifier: 17.4.2.6
Parent bin: Protein biosynthesis > translation initiation > mRNA loading
